One subsystem of KBase model GCF_000306765.2, a genome-scale metabolic model of Haloferax mediterranei ATCC 33500: 8 reactions and 10 genes.
The model file names no subsystems; reactions are grouped by the subsystem or pathway that their identifiers have in BiGG, VMH, KEGG or MetaCyc, so a group may be only a fragment of its pathway.

1. (S)-malate:NAD+ oxidoreductase, EC 1.1.1.299, 1.1.1.37
   NAD + L-Malate ⇌ NADH + Oxaloacetate + H+  (cytosol)
   Genes: HFX_RS17835 and mdh [HFX_RS14845]
   KEGG R00342

2. acetyl-CoA:oxaloacetate C-acetyltransferase (thioester-hydrolysing), EC 2.3.3.1, 2.3.3.16, 2.3.3.3
   H2O + Acetyl-CoA + Oxaloacetate → CoA + H+ + Citrate  (cytosol)
   Genes: citZ [HFX_RS02095] and HFX_RS17600
   KEGG R00351

3. citrate hydro-lyase (cis-aconitate-forming), EC 4.2.1.3, 4.2.1.4
   Citrate ⇌ H2O + cis-Aconitate  (cytosol)
   Genes: HFX_RS13255 and acnA [HFX_RS02465]
   KEGG R01325

4. isocitrate hydro-lyase (cis-aconitate-forming), EC 4.2.1.3
   Isocitrate ⇌ H2O + cis-Aconitate  (cytosol)
   Genes: HFX_RS13255 and acnA [HFX_RS02465]
   KEGG R01900

5. Succinate:CoA ligase (ADP-forming), EC 6.2.1.5
   ATP + CoA + Succinate ⇌ ADP + Phosphate + Succinyl-CoA  (cytosol)
   Genes: sucD [HFX_RS11155] and sucC [HFX_RS11150]
   KEGG R00405

6. (S)-malate hydro-lyase (fumarate-forming), EC 4.2.1.2
   L-Malate ⇌ H2O + Fumarate  (cytosol)
   Genes: HFX_RS09075
   KEGG R01082

7. Isocitrate:NADP+ oxidoreductase (decarboxylating), EC 1.1.1.42
   NADP + Isocitrate ⇌ NADPH + H+ + Oxalosuccinate  (cytosol)
   Genes: icd [HFX_RS10450]
   KEGG R01899

8. oxalosuccinate carboxy-lyase (2-oxoglutarate-forming), EC 1.1.1.42, 4.1.1.-
   H+ + Oxalosuccinate → CO2 + 2-Oxoglutarate  (cytosol)
   Genes: icd [HFX_RS10450]
   KEGG R00268

Subsystem: Citrate cycle (TCA cycle)